Glutathione biosynthesis in Blyttiomyces helicus

Class: Sulfur metabolism. Proteins placed by automatic annotation (unreviewed entries).

Sub-pathway: glutathione from L-cysteine and L-glutamate
Step 1 of 2: glutamate--cysteine ligase (EC 6.3.2.2). Genes: BDK51DRAFT_33320 (A0A4P9VX38), BDK51DRAFT_52133 (A0A4V1IS79)
  L-cysteine + L-glutamate + ATP = gamma-L-glutamyl-L-cysteine + ADP + phosphate + H(+) [RHEA:13285]

Not placed at a step:
Other members. Genes: BDK51DRAFT_18062 (A0A4V1IRF3)
